Vegetative structure development

Organism: Triticum spelta subsp. spelta
Source: Plant Reactome R-TSP-9031670; GO: developmental vegetative growth (GO:0080186)

Inferred computationally, by protein orthology, from the curated rice pathway; names of forms and residue numbers follow that pathway's proteins.

Part of: Growth and developmental processes
Sub-pathways:
- Regulation of leaf development
- Root structure development

Members (sub-pathways included) (119): TraesTSP1A01G106500, TraesTSP1A01G219000, TraesTSP1A01G267100, TraesTSP1A01G482500, TraesTSP1B01G128800, TraesTSP1B01G222100, TraesTSP1B01G269800, TraesTSP1B01G511800, TraesTSP1D01G115300, TraesTSP1D01G222700, TraesTSP1D01G267900, TraesTSP1D01G492800, TraesTSP2A01G284500, TraesTSP2A01G364100, TraesTSP2A01G380100, TraesTSP2A01G531600, TraesTSP2A01G534000, TraesTSP2B01G308600, TraesTSP2B01G388100, TraesTSP2B01G405300, TraesTSP2D01G290100, TraesTSP2D01G366800, TraesTSP2D01G383300, TraesTSP2D01G543000, TraesTSP3A01G179800, TraesTSP3A01G191800, TraesTSP3A01G302500, TraesTSP3A01G318300, TraesTSP3A01G368900, TraesTSP3A01G377700, TraesTSP3A01G393300, TraesTSP3A01G422300, TraesTSP3A01G422600, TraesTSP3A01G455600, TraesTSP3A01G507100, TraesTSP3B01G033200, TraesTSP3B01G214700, TraesTSP3B01G228200, TraesTSP3B01G339400, TraesTSP3B01G355800, TraesTSP3B01G410400, TraesTSP3B01G419100, TraesTSP3B01G434400, TraesTSP3B01G465100, TraesTSP3B01G465600, TraesTSP3B01G504700, TraesTSP3D01G029800, TraesTSP3D01G033900, TraesTSP3D01G186100, TraesTSP3D01G197700, TraesTSP3D01G302100, TraesTSP3D01G318300, TraesTSP3D01G368600, TraesTSP3D01G376900, TraesTSP3D01G392000, TraesTSP3D01G423000, TraesTSP3D01G423500, TraesTSP3D01G458400, TraesTSP4A01G110300, TraesTSP4A01G120000, TraesTSP4A01G245400, TraesTSP4A01G504600, TraesTSP4B01G083600, TraesTSP4B01G199900, TraesTSP4B01G203000, TraesTSP4B01G212800, TraesTSP4D01G082000, TraesTSP4D01G203000, TraesTSP4D01G212900, TraesTSP5A01G215200, TraesTSP5A01G278200, TraesTSP5A01G353600, TraesTSP5A01G398300, TraesTSP5A01G403200, TraesTSP5B01G222900, TraesTSP5B01G287400, TraesTSP5B01G363900, TraesTSP5B01G416500, TraesTSP5B01G421700, TraesTSP5D01G229400, TraesTSP5D01G294100, TraesTSP5D01G369200, TraesTSP5D01G421300, TraesTSP5D01G425600, TraesTSP6A01G073000, TraesTSP6A01G172700, TraesTSP6A01G331900, TraesTSP6A01G396100, TraesTSP6B01G144500, TraesTSP6B01G241700, TraesTSP6B01G410100, TraesTSP6B01G487700, TraesTSP6D01G093100, TraesTSP6D01G195000, TraesTSP6D01G350400, TraesTSP7A01G021200, TraesTSP7A01G116200, TraesTSP7A01G155100, TraesTSP7A01G165300, TraesTSP7A01G235200, TraesTSP7A01G327300, TraesTSP7A01G380100, TraesTSP7A01G448300, TraesTSP7B01G010100, TraesTSP7B01G049300, TraesTSP7B01G060600, TraesTSP7B01G129200, TraesTSP7B01G216400, TraesTSP7B01G296300, TraesTSP7B01G338800, TraesTSP7D01G001600, TraesTSP7D01G119500, TraesTSP7D01G165600, TraesTSP7D01G165700, TraesTSP7D01G175000, TraesTSP7D01G241200, TraesTSP7D01G328200, TraesTSP7D01G406400, TraesTSP7D01G446800